Tyrosine metabolism in Mizugakiibacter sediminis skMP5
Subsystem of EMBL GEMs Mizugakiibacter sediminis skMP5, a genome-scale metabolic model of Mizugakiibacter sediminis skMP5. It holds 6 reactions and 4 genes.
The model file names no subsystems; reactions are grouped by the subsystem or pathway that their identifiers have in BiGG, VMH, KEGG or MetaCyc, so a group may be only a fragment of its pathway.

reaction | equation | compartment | EC | gene rule | PMID
4 Hydroxyphenylpyruvateoxygen oxidoreductase | 3-(4-Hydroxyphenyl)pyruvate + O2 => CO2 + Homogentisate | cytosol | 1.13.11.27 | WP_062534758.1 | -
Homogentisateoxygen 1 2 oxidoreductase  decyclizing | O2 + Homogentisate => H+ + 4 Maleylacetoacetate | cytosol | 1.13.11.5 | WP_062534760.1 | -
Maleylacetoacetate isomerase | 4 Maleylacetoacetate => 4 Fumarylacetoacetate | cytosol | 5.2.1.2 | WP_062535560.1 | -
Fumarylacetoacetase | H2O + 4 Fumarylacetoacetate => Acetoacetate + Fumarate + H+ | cytosol | 3.7.1.2 | - | -
5 carboxymethyl 2 hydroxymuconate delta isomerase | 5-Carboxymethyl-2-hydroxymuconate => 5-Carboxy-2-oxohept-3-enedioate | cytosol | 5.3.3.10 | - | -
2-hydroxyhepta-2,4-diene-1,7-dioate isomerase | 2-Hydroxyhepta-2-4-dienedioate <=> 2-Oxohept-3-ene-1,7-dioate | cytosol | - | WP_062534210.1 | -